Lipopolysaccharide biosynthesis in Sodaliphilus pleomorphus

Class: Bacterial outer membrane biogenesis. Proteins placed by automatic annotation (unreviewed entries).

Member: 3-deoxy-8-phosphooctulonate synthase (EC 2.5.1.55). Genes: kdsA (FYJ29_09495, A0A6L5XE11)
  D-arabinose 5-phosphate + phosphoenolpyruvate + H2O = 3-deoxy-alpha-D-manno-2-octulosonate-8-phosphate + phosphate [RHEA:14053]
